Organism: Flavimobilis soli. Proteins placed by automatic annotation (unreviewed entries).

Sub-pathway: D-ribose 5-phosphate from beta-D-ribopyranose
Step 2 of 2: ribokinase (EC 2.7.1.15). Genes: rbsK (ATL41_1754, A0A2A9EFL2)
  D-ribose + ATP = D-ribose 5-phosphate + ADP + H(+) [RHEA:13697]

Pathway: D-ribose degradation (carbohydrate metabolism) in Flavimobilis soli.
